ABC transporters - Roseicyclus marinus
KEGG pathway rmai02010
Organism: Roseicyclus marinus (Prokaryotes > Bacteria > Alphaproteobacteria > Roseicyclus)
Derived from the reference map by orthology, which does not show that the pathway is active here.
Class: Environmental Information Processing > Membrane transport

Interactions and regulation (reference wiring, genes placed by orthology)
* Orthophosphate is linked to the complex of pstB + MACH21_03370 [pstA] + MACH21_03360 [pstC] + pstS/MACH21_31880 [pstS] (relation type not given).
* Tungstate is linked to the complex of MACH21_08310 [tupC] + MACH21_08300 [tupB] + MACH21_08320 [tupA] (relation type not given).
* Nitrate/Nitrite/Cyanate is linked to the complex of nrtC + nrtB + nrtA (relation type not given).
* Orthophosphoric monoester is linked to the complex of phnC + phoE/MACH21_10790 [phnE] + MACH21_10750 [phnD]/MACH21_10760 [phnD] (relation type not given).
* Capsular polysaccharide is linked to the complex of rkpT1 + kpsT/rkpS + kpsE/MACH21_31650 [kpsE] (relation type not given).
* Spermidine/Putrescine is linked to the complex of MACH21_15050 [potA] + MACH21_15030 [potB] + MACH21_15040 [potC] + MACH21_15200 [potD] (relation type not given).
* Thiamine is linked to the complex of thiQ + thiP + thiB (relation type not given).
* Fe3+ is linked to the complex of MACH21_06220 [afuC]/MACH21_26600 [afuC] + MACH21_26610 [afuB]/MACH21_33920 [afuB] + idiA/MACH21_26620 [afuA] (relation type not given).
* Molybdate is linked to the complex of modC + modB + modA (relation type not given).
* L-Amino acid is linked to the complex of bztD + bztC + bztB + bztA (relation type not given).
* Lipoprotein is linked to the complex of lolD + LolE (relation type not given).
* Lipopolysaccharide is linked to the complex of MACH21_32340 [lptB] + MACH21_19110 [lptG] + MACH21_19100 [lptF] (relation type not given).
* Heme is linked to the complex of ccmA + ccmB + ccmC (relation type not given).
* Maltose/Maltodextrin is linked to smoK/MACH21_17200 [malK]/MACH21_01890 [msmX] (relation type not given).
* Betaine/Choline/L-Proline is linked to the complex of proV + proW + opuC (relation type not given).
* Galactose oligosaccharide/Cyclomaltodextrin/Maltodextrin is linked to smoK/MACH21_17200 [malK]/MACH21_01890 [msmX] (relation type not given).
* L-Valine/L-Leucine/L-Isoleucine is linked to the complex of MACH21_00480 [livF] group (MACH21_00480 [livF], MACH21_04360 [livF], MACH21_16570 [livF], MACH21_22010 [livF]) + MACH21_00430 [livG] group (MACH21_00430 [livG], MACH21_04350 [livG], MACH21_16560 [livG], MACH21_22000 [livG]) + MACH21_00460 [livM] group (MACH21_00460 [livM], MACH21_04340 [livM], MACH21_16600 [livM], MACH21_21990 [livM]) + MACH21_00440 [livH] group (MACH21_00440 [livH], MACH21_04330 [livH], MACH21_16590 [livH], MACH21_21980 [livH]) + MACH21_00470 [livK] group (MACH21_00470 [livK], MACH21_04320 [livK], MACH21_16550 [livK], MACH21_21970 [livK]) (relation type not given).
* Melibiose/Raffinose/Isomaltotriose is linked to MACH21_01890 [msmX] (relation type not given).
* Lactose/L-Arabinose is linked to MACH21_31550 [lacK] (relation type not given).
* Mannitol/D-Sorbitol is linked to the complex of smoK/MACH21_17200 [malK]/MACH21_01890 [msmX] + MACH21_10030 [smoG] + smoF + MACH21_10010 [smoE] (relation type not given).
* Urea is linked to the complex of MACH21_06430 [urtE] + MACH21_06420 [urtD] + MACH21_06410 [urtC] + MACH21_06400 [urtB] + MACH21_06390 [urtA] (relation type not given).
* Sucrose/Maltose/alpha,alpha-Trehalose is linked to the complex of MACH21_14040 [aglE] + aglK/MACH21_01890 [msmX] + aglG + aglF (relation type not given).
* Digalacturonate is linked to the complex of MACH21_17210 [aguG] + MACH21_17220 [aguF] + MACH21_17230 [aguE] (relation type not given).
* alpha,alpha-Trehalose/Maltose is linked to the complex of smoK/MACH21_17200 [malK] + MACH21_25580 [thuE] (relation type not given).
* Cellobiose is linked to MACH21_01890 [msmX] (relation type not given).
* alpha-1,5-L-Arabinobiose/alpha-1,5-L-Arabinotriose/alpha-1,5-L-Arabinotetraose is linked to MACH21_01890 [msmX] (relation type not given).
* Chitobiose is linked to MACH21_01890 [msmX] (relation type not given).
* Phospholipid is linked to the complex of MACH21_18480 [mlaF] + MACH21_18470 [mlaE] + MACH21_00100 [mlaC] + MACH21_20640 [mlaD] (relation type not given).
* D-Glucose/D-Mannose is linked to the complex of MACH21_01890 [msmX] + MACH21_01880 [gtsC] + MACH21_01870 [gtsB] + MACH21_01860 [gtsA] (relation type not given).
* Adenosine/Inosine/Uridine is linked to the complex of MACH21_04690 [bmpA]/MACH21_24110 [bmpA] + MACH21_04660 [nupC]/MACH21_24100 [nupC] + MACH21_04680 [nupA]/MACH21_24080 [nupA] + MACH21_04670 [nupB]/MACH21_24090 [nupB] (relation type not given).
* Zinc cation is linked to the complex of znuC + znuB + MACH21_16700 [znuA] (relation type not given).
* Zinc cation/Manganese/Fe2+ is linked to the complex of MACH21_17180 [troB] + MACH21_17160 [troD] + mntB + mtsA (relation type not given).
* AI-2/D-Ribose/D-Xylose is linked to the complex of rbsA + MACH21_07190 [rbsC]/MACH21_07200 [rbsC] (relation type not given).
* Cobalt ion is linked to the complex of MACH21_08710 [cbiQ] + MACH21_08690 [cbiM] + MACH21_08720 [cbiO] (relation type not given).
* Nickel is linked to the complex of MACH21_08710 [cbiQ] + MACH21_08690 [cbiM] + MACH21_08720 [cbiO] + MACH21_08680 [cbiK] (relation type not given).
* Biotin is linked to MACH21_18560 [bioY] (relation type not given).
* D-Fructose is linked to the complex of MACH21_18660 [frcA] + frcC + MACH21_18680 [frcB] (relation type not given).
* Biotin is linked to MACH21_18560 [bioY] (relation type not given).
* sn-Glycerol 3-phosphate is linked to the complex of ugpC/MACH21_25550 [ugpC]/MACH21_26690 [ugpC] + ugpEc/MACH21_26660 [ugpE] + ugpA/MACH21_26670 [ugpA] + ugpB/MACH21_26680 [ugpB] (relation type not given).
* myo-Inositol is linked to MACH21_07160 [inositol transport system substrate-binding protein] (relation type not given).
* Glycerol is linked to the complex of MACH21_00710 [glpS] + MACH21_00700 [glpT] (relation type not given).

Genes
* MACH21_08320: tungsten ABC transporter substrate-binding protein [K05772]
* MACH21_08300: ABC transporter permease [K05773]
* MACH21_08310: ABC transporter ATP-binding protein [K06857; EC 7.3.2.6]
* nrtA (MACH21_04180): nitrate ABC transporter substrate-binding protein [K15576]
* nrtB (MACH21_04190): nitrate ABC transporter, permease protein [K15577]
* nrtC (MACH21_04200): nitrate/sulfonate/bicarbonate ABC transporter ATP-binding protein [K15578; EC 7.3.2.4]
* modA (MACH21_15530): molybdate ABC transporter substrate-binding protein [K02020]
* modB (MACH21_15540): molybdate ABC transporter permease [K02018]
* modC (MACH21_15550): molybdenum import ATP-binding protein ModC [K02017; EC 7.3.2.5]
* MACH21_26620: iron ABC transporter substrate-binding protein [K02012]
* idiA (MACH21_33900): iron deficiency-induced protein A [K02012]
* MACH21_26610: iron ABC transporter permease [K02011]
* MACH21_33920: iron(III) ABC transporter permease [K02011]
* MACH21_06220: spermidine/putrescine ABC transporter ATPase [K02010; EC 7.2.2.7]
* MACH21_26600: ABC transporter ATP-binding protein [K02010; EC 7.2.2.7]
* thiB (MACH21_01460): thiamine transporter substrate binding subunit [K02064]
* thiP (MACH21_01470): thiamine/thiamine pyrophosphate ABC transporter permease ThiP [K02063]
* thiQ (MACH21_01480): thiamine import ATP-binding protein ThiQ [K02062; EC 7.6.2.15]
* MACH21_15200: polyamine ABC transporter substrate-binding protein [K11069]
* MACH21_15040: spermidine/putrescine ABC transporter [K11070]
* MACH21_15030: spermidine/putrescine ABC transporter permease [K11071]
* MACH21_15050: polyamine-transporting ATPase [K11072; EC 7.6.2.11]
* opuC (MACH21_21720): glycine/betaine ABC transporter substrate-binding protein [K02002]
* proW (MACH21_21710): choline ABC transporter permease subunit [K02001]
* proV (MACH21_21690): choline ABC transporter ATP-binding protein [K02000; EC 7.6.2.9]
* smoK (MACH21_10040): sugar ABC transporter ATP-binding protein [K10111; EC 7.5.2.-]
* MACH21_17200: ABC transporter ATP-binding protein [K10111; EC 7.5.2.-]
* MACH21_01890: sugar ABC transporter ATP-binding protein [K10112; EC 7.5.2.-]
* MACH21_31550: sugar ABC transporter ATP-binding protein [K10191]
* MACH21_10010: sugar ABC transporter substrate-binding protein [K10227]
* smoF (MACH21_10020): sugar ABC transporter permease [K10228]
* MACH21_10030: mannitol ABC transporter permease [K10229]
* MACH21_14040: alpha-glucoside ABC transporter substrate-binding protein [K10232]
* aglF (MACH21_14050): alpha-glucoside ABC transporter permease [K10233]
* aglG (MACH21_14060): alpha-glucoside ABC transporter permease [K10234]
* aglK (MACH21_14080): sugar ABC transporter ATP-binding protein [K10235]
* MACH21_17230: sugar ABC transporter substrate-binding protein [K17241]
* MACH21_17220: sugar ABC transporter permease [K17242]
* MACH21_17210: hypothetical protein [K17243]
* MACH21_25580: sugar ABC transporter substrate-binding protein [K10236]
* MACH21_00100: ABC transporter [K07323]
* MACH21_20640: outer membrane lipid asymmetry maintenance protein MlaD [K02067]
* MACH21_18470: ABC transporter permease [K02066]
* MACH21_18480: ABC transporter ATP-binding protein [K02065]
* MACH21_04690: BMP family ABC transporter substrate-binding protein [K07335]
* MACH21_24110: BMP family ABC transporter substrate-binding protein [K07335]
* MACH21_04670: ABC transporter permease [K23535]
* MACH21_24090: ABC transporter permease [K23535]
* MACH21_04660: ABC transporter permease [K23536]
* MACH21_24100: sugar ABC transporter permease [K23536]
* MACH21_04680: heme ABC transporter ATP-binding protein [K23537]
* MACH21_24080: ABC transporter [K23537]
* MACH21_01860: putative sugar-binding periplasmic protein [K17315]
* MACH21_01870: sugar ABC transporter permease [K17316]
* MACH21_01880: sugar ABC transporter permease [K17317]
* MACH21_07190: sugar ABC transporter permease [K10440]
* MACH21_07200: ribose ABC transporter permease [K10440]
* rbsA (MACH21_07210): ribose import ATP-binding protein RbsA [K10441; EC 7.5.2.7]
* MACH21_18680: sugar ABC transporter [K10552]
* frcC (MACH21_18670): ABC transporter permease [K10553]
* MACH21_18660: ABC transporter ATP-binding protein [K10554]
* MACH21_07160: hypothetical protein [K17213]
* MACH21_00710: ABC transporter ATP-binding protein [K17324]
* MACH21_00700: ABC transporter ATP-binding protein [K17325]
* ugpB (MACH21_11080): ABC transporter substrate-binding protein [K05813]
* MACH21_26680: ABC transporter substrate-binding protein [K05813]
* ugpA (MACH21_11070): glycerol-3-phosphate transporter permease [K05814]
* MACH21_26670: ABC transporter permease [K05814]
* ugpEc (MACH21_11060): sn-glycerol-3-phosphate transport system permease protein UgpE [K05815]
* MACH21_26660: ABC transporter permease [K05815]
* ugpC (MACH21_11050): sn-glycerol-3-phosphate import ATP-binding protein UgpC [K05816; EC 7.6.2.10]
* MACH21_25550: ABC transporter ATP-binding protein [K05816; EC 7.6.2.10]
* MACH21_26690: ABC transporter ATP-binding protein [K05816; EC 7.6.2.10]
* pstS (MACH21_03350): phosphonate ABC transporter substrate-binding protein [K02040]
* MACH21_31880: OmpA family protein [K02040]
* MACH21_03360: phosphate transport system permease protein [K02037]
* MACH21_03370: hypothetical protein [K02038]
* pstB (MACH21_03380): phosphate import ATP-binding protein PstB [K02036; EC 7.3.2.1]
* MACH21_10750: phosphonate ABC transporter substrate-binding protein [K02044]
* MACH21_10760: phosphonate ABC transporter substrate-binding protein [K02044]
* phoE (MACH21_10780): phosphonate ABC transporter, permease protein PhnE [K02042]
* MACH21_10790: hypothetical protein [K02042]
* phnC (MACH21_10770): phosphonates import ATP-binding protein PhnC [K02041; EC 7.3.2.2]
* bztA (MACH21_28710): amino acid ABC transporter substrate-binding protein [K09969]
* bztB (MACH21_28700): amino acid ABC transporter permease [K09970]
* bztC (MACH21_28690): amino acid ABC transporter permease [K09971]
* bztD (MACH21_28680): arginine ABC transporter ATP-binding protein [K09972; EC 7.4.2.1]
* MACH21_00470: ABC transporter permease [K01999]
* MACH21_04320: ABC transporter substrate-binding protein [K01999]
* MACH21_16550: branched-chain amino acid ABC transporter substrate-binding protein [K01999]
* MACH21_21970: ABC transporter substrate-binding protein [K01999]
* MACH21_00440: branched-chain amino acid ABC transporter permease [K01997]
* MACH21_04330: branched-chain amino acid ABC transporter permease [K01997]
* MACH21_16590: branched-chain amino acid ABC transporter permease [K01997]
* MACH21_21980: branched-chain amino acid ABC transporter permease [K01997]
* MACH21_00460: branched-chain amino acid ABC transporter permease [K01998]
* MACH21_04340: branched-chain amino acid ABC transporter permease [K01998]
* MACH21_16600: branched-chain amino acid ABC transporter permease [K01998]
* MACH21_21990: branched-chain amino acid ABC transporter permease [K01998]
* MACH21_00430: ABC transporter ATP-binding protein [K01995]
* MACH21_04350: ABC transporter ATP-binding protein [K01995]
* MACH21_16560: ABC transporter ATP-binding protein [K01995]
* MACH21_22000: ABC transporter ATP-binding protein [K01995]
* MACH21_00480: ABC transporter ATP-binding protein [K01996]
* MACH21_04360: ABC transporter ATP-binding protein [K01996]
* MACH21_16570: ABC transporter ATP-binding protein [K01996]
* MACH21_22010: ABC transporter ATP-binding protein [K01996]
* MACH21_06390: urea ABC transporter substrate-binding protein [K11959]
* MACH21_06400: branched-chain amino acid ABC transporter permease [K11960]
* MACH21_06410: urea ABC transporter permease subunit UrtC [K11961]
* MACH21_06420: ABC transporter ATP-binding protein [K11962]
* MACH21_06430: ABC transporter ATP-binding protein [K11963]
* MACH21_30020: ABC transporter substrate-binding protein [K13893]
* MACH21_30010: microcin C ABC transporter permease YejB [K13894]
* MACH21_30000: peptide ABC transporter permease [K13895]
* MACH21_29990: peptide ABC transporter ATPase [K13896]
* MACH21_16700: hypothetical protein [K09815]
* znuB (MACH21_16730): membrane protein [K09816]
* znuC (MACH21_16720): zinc import ATP-binding protein ZnuC [K09817; EC 7.2.2.20]
* mtsA (MACH21_17190): manganese transporter [K11707]
* mntB (MACH21_17170): manganese ABC transporter permease [K11708]
* MACH21_17160: hypothetical protein [K11709]
* MACH21_17180: manganese ABC transporter ATP-binding protein [K11710; EC 7.2.2.5]
* MACH21_08690: cobalt transporter CbiM [K02007]
* MACH21_08710: cobalt ECF transporter T component CbiQ [K02008]
* MACH21_08720: energy-coupling factor ABC transporter ATP-binding protein [K02006]
* MACH21_08680: ABC transporter substrate-binding protein [K10094]
* MACH21_08700: hypothetical protein [K16915]
* MACH21_18560: biotin biosynthesis protein BioY [K03523]
* kpsE (MACH21_09150): capsule polysaccharide transporter [K10107]
* MACH21_31650: hypothetical protein [K10107]
* rkpT1 (MACH21_31640): transport permease protein [K09688]
* kpsT (MACH21_09160): ABC transporter [K09689; EC 7.6.2.12]
* rkpS (MACH21_31660): ATP-binding protein [K09689; EC 7.6.2.12]
* LolE (MACH21_22590): ABC transporter substrate-binding protein [K09808]
* lolD (MACH21_22580): lipoprotein-releasing system ATP-binding protein LolD [K09810; EC 7.6.2.-]
* MACH21_19790: hypothetical protein [K02196]
* ccmC (MACH21_19780): transcriptional regulator [K02195]
* ccmB (MACH21_19770): heme exporter protein B [K02194]
* ccmA (MACH21_19760): cytochrome c biogenesis ATP-binding export protein CcmA [K02193; EC 7.6.2.5]
* MACH21_19100: LPS export ABC transporter permease LptF [K07091]
* MACH21_19110: LPS export ABC transporter permease LptG [K11720]
* MACH21_32340: ABC transporter ATP-binding protein [K06861; EC 7.5.2.5]
* MACH21_30350: cell division protein FtsX [K09811]
* MACH21_30340: cell division protein FtsE [K09812]
* MACH21_08010: ABC transporter permease [K11085; EC 7.5.2.6]
* MACH21_14720: metal ABC transporter permease [K24821]
* MACH21_33650: multidrug ABC transporter ATP-binding protein [K18893]
* MACH21_09430: ABC transporter ATP-binding protein/permease [K12541]
* MACH21_16210: hypothetical protein [K12541]
* MACH21_00130: protease/lipase ABC transporter permease/ATP-binding protein [K12536]
* MACH21_08640: type I secretion protein [K12536]
